A KEGG organism pathway
Organism: Pasteurella dagmatis (Prokaryotes > Bacteria > other Gammaproteobacteria > Pasteurella)
The steps and any description are KEGG's general ones. This genome's genes are matched to them by orthology.

[Reactions]
- Phosphatidylcholine => (9Z,12Z,15Z)-Octadecatrienoic acid. Phosphatidylcholine + H2O <=> 1-Acyl-sn-glycero-3-phosphocholine + (9Z,12Z,15Z)-Octadecatrienoic acid (R07859, EC 3.1.1.4). Catalysed by phospholipase A1/A2: pldA (4362423_01446).
- Phosphatidylcholine => (9Z,12Z,15Z)-Octadecatrienoic acid. Phosphatidylcholine + H2O <=> 2-Acyl-sn-glycero-3-phosphocholine + (9Z,12Z,15Z)-Octadecatrienoic acid (R07860, EC 3.1.1.32). Catalysed by phospholipase A1/A2: pldA.

This pathway is alpha-Linolenic acid metabolism - Pasteurella dagmatis.
KEGG pathway pdag00592
Class: Metabolism > Lipid metabolism
